Organism: Schrenkiella parvula
Source: MapMan bin assignment (PLAZA 5.0)

Genes assigned to this bin (1):
- Sp5g07030

MapMan bin: Carbohydrate metabolism > sucrose metabolism > biosynthesis > cytosolic triose-phosphate isomerase
Identifier: 3.1.2.1
Parent bin: Carbohydrate metabolism > sucrose metabolism > biosynthesis
